Organism: Arabidopsis thaliana
Source: MapMan bin assignment (MapMan store resource 532)

Genes assigned to this bin (1):
- PNG1 (peptide-N-glycanase 1)

MapMan bin: Protein homeostasis > ubiquitin-proteasome system > membrane-associated protein degradation > ER-associated protein degradation (ERAD) > substrate processing > deglycosylating peptide:N-glycanase (PNG1)
Identifier: 19.2.4.2.3.4
Parent bin: Protein homeostasis > ubiquitin-proteasome system > membrane-associated protein degradation > ER-associated protein degradation (ERAD) > substrate processing
